Cyanoamino acid metabolism - Methylophaga marina
KEGG pathway mmaf00460
Organism: Methylophaga marina (Prokaryotes > Bacteria > other Gammaproteobacteria > Methylophaga)
The steps and any description are KEGG's general ones. This genome's genes are matched to them by orthology.
Class: Metabolism > Metabolism of other amino acids

Reactions:
* Formamide => Ammonia. Formamide + H2O <=> Formate + Ammonia (R00524, EC 3.5.1.49). Catalysed by formamidase: GCM100_01980.
* 3-Cyano-L-alanine => gamma-Glutamyl-beta-cyanoalanine. 3-Cyano-L-alanine + L-Glutamate <=> gamma-Glutamyl-beta-cyanoalanine + H2O (R03970, EC 2.3.2.2). Catalysed by gamma-glutamyltranspeptidase / glutathione hydrolase: GCM100_07360.
* 3-Aminopropiononitrile => gamma-Glutamyl-beta-aminopropiononitrile. 3-Aminopropiononitrile + L-Glutamate <=> gamma-Glutamyl-beta-aminopropiononitrile + H2O (R03971, EC 2.3.2.2). Catalysed by gamma-glutamyltranspeptidase / glutathione hydrolase: GCM100_07360.
* Glycine <=> L-Serine. 5,10-Methylenetetrahydrofolate + Glycine + H2O <=> Tetrahydrofolate + L-Serine (R00945, EC 2.1.2.1). Catalysed by glycine hydroxymethyltransferase: GCM100_26490.
